Organism: Trochodendron aralioides
Source: MapMan bin assignment (PLAZA 5.0)

Acetic acid biosynthesis (13):
TAR362G0547, TAR369G0729, TAR374G1418, TAR381G1055, TAR438G0001, TAR622G0988, TAR622G1296, TAR623G1032, TAR625G0732, TAR628G1374, TAR629G0036, TAR629G2594, TAR633G2773

Lactic acid (2):
TAR263G0002, TAR375G0076

MapMan bin: Carbohydrate metabolism > fermentation
Identifier: 3.11
Parent bin: Carbohydrate metabolism
Child terms with annotated genes: Carbohydrate metabolism > fermentation > acetic acid biosynthesis (13); Carbohydrate metabolism > fermentation > lactic acid fermentation (2)
